Organism: Solanum tuberosum
Source: MapMan bin assignment (Mercator4 v7, UniTato)

Subunit b (7):
PGSC0003DMG400026520, Soltu.DM.04G014720, Soltu.DM.09G019930, Soltu.DM.12G017540, Sotub02g009190, Sotub07g011710, Sotub08g012900

Subunit c (3):
- PGSC0003DMG400002202
- Soltu.DM.07G003810
- Soltu.DM.12G017610

Subunit d (2):
Soltu.DM.06G005500 Soltu.DM.11G025570

Subunit e (3):
- LOC102591542 (uncharacterized LOC102591542)
- LOC102599862 (uncharacterized LOC102599862)
- Sotub01g047990

Subunit f (2):
Soltu.DM.03G037740 Soltu.DM.06G021790

Subunit g (3):
Soltu.DM.07G009790, Soltu.DM.08G013630, Soltu.DM.12G025700

Subunit A6L (2):
Sotub01g020610 Sotub01g020600

Component *(6kDa/ATP6) (5):
PGSC0003DMG400011781, PGSC0003DMG402006052, Sotub05g017870, Sotub06g017890, Sotub11g013150

Component *(24kDa/FAd) (1):
Soltu.DM.04G028040

MapMan bin: Cellular respiration > oxidative phosphorylation > ATP synthase complex > membrane MF0 subcomplex
Identifier: 2.4.6.1
Parent bin: Cellular respiration > oxidative phosphorylation > ATP synthase complex
Child terms with annotated genes: Cellular respiration > oxidative phosphorylation > ATP synthase complex > membrane MF0 subcomplex > subunit b (7); Cellular respiration > oxidative phosphorylation > ATP synthase complex > membrane MF0 subcomplex > subunit c (3); Cellular respiration > oxidative phosphorylation > ATP synthase complex > membrane MF0 subcomplex > subunit d (2); Cellular respiration > oxidative phosphorylation > ATP synthase complex > membrane MF0 subcomplex > subunit e (3); Cellular respiration > oxidative phosphorylation > ATP synthase complex > membrane MF0 subcomplex > subunit f (2); Cellular respiration > oxidative phosphorylation > ATP synthase complex > membrane MF0 subcomplex > subunit g (3); Cellular respiration > oxidative phosphorylation > ATP synthase complex > membrane MF0 subcomplex > subunit A6L (2); Cellular respiration > oxidative phosphorylation > ATP synthase complex > membrane MF0 subcomplex > component *(6kDa/ATP6) (5); Cellular respiration > oxidative phosphorylation > ATP synthase complex > membrane MF0 subcomplex > component *(24kDa/FAd) (1)
